Polypeptide chain elongation in Brevibacterium marinum

Class: Protein biosynthesis. Proteins placed by automatic annotation (unreviewed entries).

Other members. Genes: efp (BKA07_002596, A0A846S667)
